Organism: Carpinus fangiana
Source: MapMan bin assignment (PLAZA 5.0)

Genes assigned to this bin (1):
- Cfa007031

MapMan bin: RNA biosynthesis > DNA-dependent RNA polymerase (Pol) complexes > Pol II catalytic components > subunit 1
Identifier: 15.1.2.1
Parent bin: RNA biosynthesis > DNA-dependent RNA polymerase (Pol) complexes > Pol II catalytic components
